Bile acid biosynthesis in Antrostomus carolinensis

Class: Lipid metabolism. Proteins placed by automatic annotation (unreviewed entries).

Member: cholesterol 7alpha-monooxygenase (EC 1.14.14.23). Genes: N321_12119 (A0A094KLE4)
  cholesterol + reduced [NADPH--hemoprotein reductase] + O2 = 7alpha-hydroxycholesterol + oxidized [NADPH--hemoprotein reductase] + H2O + H(+) [RHEA:21812]
